Organism: Vaccinium macrocarpon
Source: MapMan bin assignment (PLAZA 5.0)

Genes assigned to this bin (1):
- vmacro16685

MapMan bin: Protein homeostasis > protein repair > protein-L-isoaspartate methyltransferase
Identifier: 19.5.1
Parent bin: Protein homeostasis > protein repair
